Organism: Thermodesulfatator indicus DSM 15286. Proteins placed by automatic annotation (unreviewed entries).

Sub-pathway: XMP from IMP
Step 1 of 1: IMP dehydrogenase (EC 1.1.1.205). Genes: guaB (Thein_0148, F8A8Y6)
  IMP + NAD(+) + H2O = XMP + NADH + H(+) [RHEA:11708]

Pathway: XMP biosynthesis via de novo pathway (purine metabolism) in Thermodesulfatator indicus DSM 15286.
